D-gluconate degradation in Obba rivulosa

Class: Carbohydrate acid metabolism. Proteins placed by automatic annotation (unreviewed entries).

Member: gluconokinase (EC 2.7.1.12). Genes: OBBRIDRAFT_748952 (A0A8E2DQC3)
  D-gluconate + ATP = 6-phospho-D-gluconate + ADP + H(+) [RHEA:19433]
